Carbohydrate-active enzymes of one genome, by CAZy family (locus or protein name [GenBank protein]).
Glycoside Hydrolases (GH) in 7 proteins; GlycosylTransferases (GT) in 25 proteins; Carbohydrate Esterases (CE) in 1 proteins; Carbohydrate-Binding Modules (CBM) in 2 proteins

GH3
  G6674_05865 (NagZ) [QWD36477.1]
GH23
  G6674_08430 [QWD37158.1]
  G6674_01785 [QWD35749.1]
GH23+CBM50
  G6674_04970 [QWD37114.1]
GH33
  G6674_05680 [QWD36442.1]
GH102
  G6674_00810 [QWD35585.1]
GH103
  G6674_06115 [QWD36525.1]
GT2
  G6674_01560 [QWD35715.1]
  G6674_01600 [QWD37058.1]
  G6674_02125 [QWD35812.1]
  G6674_05760 [QWD36458.1]
  G6674_02130 [QWD35813.1]
GT4
  G6674_00690 [QWD35564.1]
  G6674_04830 [QWD36291.1]
GT9
  G6674_03010 [QWD37081.1]
  G6674_07620 (WaaF) [QWD36796.1]
  G6674_02120 [QWD35811.1]
  G6674_01330 (WaaC) [QWD35675.1]
GT11
  G6674_01555 [QWD35714.1]
GT19
  G6674_02895 (LpxB) [QWD35950.1]
GT28
  G6674_00895 (MurG) [QWD37042.1]
GT30
  G6674_07500 [QWD37146.1]
GT41
  G6674_07535 [QWD36780.1]
  G6674_00640 [QWD35556.1]
GT51
  G6674_01160 (MtgA) [QWD35645.1]
  G6674_00495 [QWD35529.1]
GT83
  G6674_05750 [QWD36456.1]
GT104
  G6674_05855 (EarP) [QWD36475.1]
GT114
  G6674_00685 [QWD35563.1]
GT119
  G6674_00890 (FtsW) [QWD35598.1]
  G6674_08560 (RodA) [QWD36967.1]
GTnc
  G6674_01300 [QWD35671.1]
CE11
  G6674_00930 [QWD37043.1]
CBM50
  G6674_03425 [QWD37083.1]

This is Polynucleobacter paneuropaeus AP-RamGG-20A-H1.